Iron-sulfur cluster biosynthesis in Peptacetobacter hominis

Class: Cofactor biosynthesis. Proteins placed by automatic annotation (unreviewed entries).

Member: cysteine desulfurase (EC 2.8.1.7). Genes: nifS (EXD82_05305, A0A544QV99)
  (sulfur carrier)-H + L-cysteine = (sulfur carrier)-SH + L-alanine [RHEA:43892]
